Organism: Escherichia coli K-12 sub MG1655, genome GCF_000005845.2 (Gammaproteobacteria); 2 of 4 orthologous groups of one pathway present.

- TamB, Autotransporter translocation and assembly protein TamB (COG2911): b4221 (NP_418642.1, 1259 aa)
- EstA, Secreted esterase EstA, contains T5SS autotransporter beta-barrel domain (COG5571): b3548 (NP_418004.4, 232 aa)
Not found in this genome: FhaC (COG2831), Hia (COG5295)

Pathway or system: Type V secretion system.
